EMBL GEMs Amycolatopsis marina CGMCC 4 3568: Other Amino Acid Metabolism
Organism: Amycolatopsis marina CGMCC 4 3568
3 reactions and 6 genes.
The model file names no subsystems; reactions are grouped by the subsystem or pathway that their identifiers have in BiGG, VMH, KEGG or MetaCyc, so a group may be only a fragment of its pathway.

1. Amidase (AMID4), EC 3.5.1.4
   H2O + Acetamide → Acetate + Ammonium  (cytosol)
   Genes: WP_091671348.1 or WP_091674615.1

2. Choline dehydrogenase (CHOLD), EC 1.1.1.1
   Choline + NAD+ → Betaine aldehyde + H+ + NADH  (cytosol)
   Genes: WP_091668157.1 or WP_091676068.1

3. D amino acid oxidase (DALAOX), EC 1.4.3.3
   D-Alanine + H2O + O2 → Hydrogen peroxide + Ammonium + Pyruvate  (cytosol)
   Genes: WP_091669865.1 or WP_091674295.1